Ethanolamine degradation in Aquitalea magnusonii

Class: Amine and polyamine degradation. Proteins placed by automatic annotation (unreviewed entries).

Member: ethanolamine ammonia-lyase (EC 4.3.1.7). Genes: eutB (DFR38_102361, A0A318JIR8), eutC (DFR38_102362, A0A318JQ57), eutB (DLM_0944, A0A3G9GB25), eutC (DLM_0943, A0A3G9GCQ6)
  ethanolamine = acetaldehyde + NH4(+) [RHEA:15313]
